RNA processing > messenger ribonucleoparticle (mRNP) export > TREX/THO mRNP trafficking complex > regulatory mRNA export factor (ZC11A)
Eucalyptus grandis, MapMan bin assignment (PLAZA 5.0)

Identifier: 16.10.1.6
Parent bin: RNA processing > messenger ribonucleoparticle (mRNP) export > TREX/THO mRNP trafficking complex

Genes assigned to this bin (2):
- LOC104436664 (zinc finger CCCH domain-containing protein 34)
- LOC104453987 (zinc finger CCCH domain-containing protein 17)
